A KEGG organism pathway
Organism: Bartonella heixiaziensis (Prokaryotes > Bacteria > Alphaproteobacteria > Bartonella)
Projected from a reference pathway through KEGG orthologs, so not all of it need apply to this organism.
Only part of this genome's gene assignments is listed here.

Reactions:
  L-Glutamine => Carbamoyl phosphate. 2 ATP + L-Glutamine + HCO3- + H2O <=> 2 ADP + Orthophosphate + L-Glutamate + Carbamoyl phosphate (R00575, EC 6.3.5.5). Catalysed by carbamoyl-phosphate synthase large subunit: carB (ACRPOS_005495); carbamoyl-phosphate synthase small subunit: carA (ACRPOS_005475).
  Orotate + 5-Phospho-alpha-D-ribose 1-diphosphate <=> Orotidine 5'-phosphate. Orotidine 5'-phosphate + Diphosphate <=> Orotate + 5-Phospho-alpha-D-ribose 1-diphosphate (R01870, EC 2.4.2.10). Catalysed by orotate phosphoribosyltransferase: pyrE (ACRPOS_001950).
  Orotidine 5'-phosphate => UMP. Orotidine 5'-phosphate <=> UMP + CO2 (R00965, EC 4.1.1.23). Catalysed by orotidine-5'-phosphate decarboxylase: pyrF (ACRPOS_006840).
  dTMP => dTDP. ATP + dTMP <=> ADP + dTDP (R02094, EC 2.7.4.9). Catalysed by dTMP kinase: tmk (ACRPOS_003540).
  dUMP => dUDP. ATP + dUMP <=> ADP + dUDP (R02098, EC 2.7.4.9). Catalysed by dTMP kinase: tmk.
  dTTP => dTMP. dTTP + H2O <=> dTMP + Diphosphate (R11323, EC 3.6.1.9). Catalysed by nucleoside triphosphate diphosphatase: mazG (ACRPOS_002945).
  UTP => UMP. UTP + H2O <=> UMP + Diphosphate (R00662, EC 3.6.1.9). Catalysed by nucleoside triphosphate diphosphatase: mazG.
  CTP => CMP. CTP + H2O <=> CMP + Diphosphate (R00515, EC 3.6.1.9). Catalysed by nucleoside triphosphate diphosphatase: mazG.

This pathway is Pyrimidine metabolism - Bartonella heixiaziensis.
KEGG pathway bhx00240
Class: Metabolism > Nucleotide metabolism
